1-deoxy-D-xylulose 5-phosphate biosynthesis in Desulfoscipio gibsoniae DSM 7213

Class: Metabolic intermediate biosynthesis. Proteins placed by automatic annotation (unreviewed entries).

Sub-pathway: 1-deoxy-D-xylulose 5-phosphate from D-glyceraldehyde 3-phosphate and pyruvate
Step 1 of 1: 1-deoxy-D-xylulose-5-phosphate synthase (EC 2.2.1.7). Genes: dxs (Desgi_2966, R4KGM0), dxs (Desgi_2601, R4KKB6)
  D-glyceraldehyde 3-phosphate + pyruvate + H(+) = 1-deoxy-D-xylulose 5-phosphate + CO2 [RHEA:12605]
